Methionine Metabolism in Smaragdicoccus niigatensis DSM 44881 NBRC 103563
Subsystem of EMBL GEMs Smaragdicoccus niigatensis DSM 44881 NBRC 103563, a genome-scale metabolic model of Smaragdicoccus niigatensis DSM 44881 NBRC 103563. It holds 16 reactions and 15 genes.
The model file names no subsystems; reactions are grouped by the subsystem or pathway that their identifiers have in BiGG, VMH, KEGG or MetaCyc, so a group may be only a fragment of its pathway.

1. Homoserine O trans acetylase, EC 2.3.1.31
   Acetyl-CoA + L-Homoserine <-> CoA + O Acetyl L homoserine  (cytosol)
   Genes: WP_018163420.1

2. O acetylhomoserine  thiol  lyase, EC 2.5.1.49
   Hydrogen sulfide + O Acetyl L homoserine -> Acetate + H+ + L-Homocysteine  (cytosol)

3. Adenosylhomocysteinase, EC 3.3.1.1
   S-Adenosyl-L-homocysteine + H2O <-> Adenosine + L-Homocysteine  (cytosol)
   Genes: WP_018163290.1

4. Cystathionine beta synthase, EC 4.2.1.22
   L-Homocysteine + L-Serine -> L-Cystathionine + H2O  (cytosol)
   Genes: WP_018158836.1

5. Cystathionine b-lyase, EC 4.4.1.8
   L-Cystathionine + H2O -> L-Homocysteine + Ammonium + Pyruvate  (cytosol)
   Genes: WP_018162624.1

6. Homocysteine S-methyltransferase, EC 2.1.1.10
   S-Adenosyl-L-methionine + L-Homocysteine -> S-Adenosyl-L-homocysteine + H+ + L-Methionine  (cytosol)
   Genes: WP_026306031.1

7. Cytosine 5 methyltransferase, EC 2.1.1.37
   S-Adenosyl-L-methionine + Cytosine <-> S-Adenosyl-L-homocysteine + H+ + 5-Methylcytosine  (cytosol)
   Genes: WP_040632300.1

8. Methionine adenosyltransferase, EC 2.5.1.6
   ATP + H2O + L-Methionine -> S-Adenosyl-L-methionine + Phosphate + Diphosphate  (cytosol)
   Genes: WP_018162646.1

9. Methionine oxidation (spontaneous)
   Hydrogen peroxide + L-Methionine -> H2O + L-Methionine Sulfoxide  (cytosol)
   Genes: none (spontaneous)

10. L-methionine-S-oxide reductase, EC 1.8.4.14
   L-Methionine Sulfoxide + Reduced thioredoxin -> H2O + L-Methionine + Oxidized thioredoxin  (cytosol)
   Genes: WP_081628965.1 or (WP_018159938.1 and WP_018160016.1) or (WP_018159938.1 and WP_018160616.1)

11. Methionine oxidation 2 (spontaneous)
   Hydrogen peroxide + L-Methionine -> H2O + L-methionine-R-sulfoxide  (cytosol)
   Genes: none (spontaneous)

12. L-methionine-R-sulfoxide reductase, EC 1.8.4.14
   L-methionine-R-sulfoxide + Reduced thioredoxin -> H2O + L-Methionine + Oxidized thioredoxin  (cytosol)
   Genes: WP_018160711.1 or WP_081628965.1

13. Methionine synthase, EC 2.1.1.13
   5-Methyltetrahydrofolate + L-Homocysteine -> H+ + L-Methionine + 5,6,7,8-Tetrahydrofolate  (cytosol)
   Genes: WP_018162243.1

14. Homoserine O-succinyltransferase, EC 2.3.1.46
   L-Homoserine + Succinyl-CoA -> CoA + O-Succinyl-L-homoserine  (cytosol)

15. O-succinylhomoserine lyase (L-cysteine), EC 2.5.1.48
   L-Cysteine + O-Succinyl-L-homoserine -> L-Cystathionine + H+ + Succinate  (cytosol)
   Genes: WP_018158639.1 and WP_018158855.1

16. O succinylhomoserine lyase  elimination   reversible, EC 4.2.99.9
   H2O + O-Succinyl-L-homoserine -> 2-Oxobutanoate + H+ + Ammonium + Succinate  (cytosol)
   Genes: WP_018158639.1 and WP_018158855.1